# Top2b
Organism: Rattus norvegicus (translated from human by orthology)
Evidence: text mining, prediction, high-throughput screens or automatic expansion of pathway diagrams; not curated as such by hand
Identifier: A0A8I5Y7L4

Text-mined or predicted regulation:
1. Csnk1e acts on Top2b [NetworKIN; PMID 17570479]
2. Rps6ka3 acts on Top2b [NetworKIN; PMID 17570479]
3. Cux1 induces transcription of Top2b [ExTRI; PMID 22474351]
4. Nono (Non-POU domain-containing octamer-binding protein) induces transcription of Top2b [ExTRI; PMID 20554522]
5. Noto induces transcription of Top2b [ExTRI; PMID 10778981]
6. Sfpq induces transcription of Top2b [ExTRI; PMID 20554522]
7. Sp1 (Transcription factor Sp1) induces transcription of Top2b [ExTRI, GEREDB; PMID 12197834]
8. Tfdp1 induces transcription of Top2b [ExTRI; PMID 10778981]
9. Transcription factors without a cited paper, each regulates transcription of Top2b: A0A8I5ZMQ8 [ARACNe-GTEx, PAZAR, DoRothEA confidence D]; A6K2T4 [ARACNe-GTEx, ENCODE-proximal, ReMap, DoRothEA confidence C]; A6KCI3 [ReMap, DoRothEA confidence D]; Egr1, Ets1, Fos, Gata2, Gata3 [PAZAR, DoRothEA confidence D]; Foxa1 [JASPAR, PAZAR, DoRothEA confidence C]; Foxp1 [JASPAR, ReMap, DoRothEA confidence C]; Kmt2a [ARACNe-GTEx, ReMap, DoRothEA confidence C]; Tfap2c [HOCOMOCO, PAZAR, DoRothEA confidence C]